SLC6A11: predicted functional interactions
Reactome functional interaction network. Organism: Homo sapiens.

SLC6A11 has a predicted functional interaction (classifier score) with SLC6A12 (0.93), SLC6A13 (0.93).